Valine, leucine and isoleucine degradation in Bacillus alkalitelluris DSM 16976
Subsystem of EMBL GEMs Bacillus alkalitelluris DSM 16976, a genome-scale metabolic model of Bacillus alkalitelluris DSM 16976. It holds 7 reactions and 9 genes.
The model file names no subsystems; reactions are grouped by the subsystem or pathway that their identifiers have in BiGG, VMH, KEGG or MetaCyc, so a group may be only a fragment of its pathway.

1. 3-hydroxyacyl-CoA dehydratase (3-hydroxyisobutyryl-CoA) (mitochondria), EC 4.2.1.17
   H2O + 2-Methylprop-2-enoyl-CoA -> (S)-3-Hydroxyisobutyryl-CoA  (cytosol)

2. 2 Methylprop 2 enoyl CoA  2 Methylbut 2 enoyl CoA, EC 4.2.1.17
   H2O + Trans-2-Methylbut-2-enoyl-CoA <-> (S)-3-Hydroxy-2-methylbutyryl-CoA  (cytosol)
   Genes: WP_078545223.1 or WP_078546635.1

3. 3 hydroxyacyl CoA dehydrogenase  2 Methylacetoacetyl CoA, EC 1.1.1.35
   NAD+ + (S)-3-Hydroxy-2-methylbutyryl-CoA <-> H+ + NADH + 2-Methyl-3-acetoacetyl-CoA  (cytosol)
   Genes: WP_078544140.1

4. 2-Methylacetyl-CoA thiolase, EC 2.3.1.9
   CoA + 2-Methyl-3-acetoacetyl-CoA -> Acetyl-CoA + Propanoyl-CoA  (cytosol)
   Genes: WP_078544141.1 or WP_078548274.1

5. 2-oxoisovalerate dehydrogenase (acylating; 4-methyl-2-oxopentaoate), EC 1.2.1.25
   4-Methyl-2-oxopentanoate + CoA + NAD+ -> CO2 + NADH + Isovaleryl-CoA  (cytosol)
   Genes: WP_078545862.1 and WP_078545864.1 and WP_078545866.1 and WP_078545868.1

6. 2-oxoisovalerate dehydrogenase (acylating; 3-methyl-2-oxobutanoate), EC 1.2.1.25
   3-Methyl-2-oxobutanoate + CoA + NAD+ -> CO2 + NADH + Isobutyryl-CoA  (cytosol)
   Genes: WP_078545862.1 and WP_078545864.1 and WP_078545866.1 and WP_078545868.1

7. 2-oxoisovalerate dehydrogenase (acylating; 3-methyl-2-oxopentanoate), EC 1.2.1.25
   (S)-3-Methyl-2-oxopentanoate + CoA + NAD+ -> CO2 + NADH + 2-Methylbutanoyl-CoA  (cytosol)
   Genes: WP_078545862.1 and WP_078545864.1 and WP_078545866.1 and WP_078545868.1